Protein homeostasis > protein quality control > ER Quality Control (ERQC) machinery > BiP chaperone system
Amborella trichopoda, MapMan bin assignment (PLAZA 5.0)

Identifier: 19.1.1.2
Parent bin: Protein homeostasis > protein quality control > ER Quality Control (ERQC) machinery
Child terms with annotated genes: Protein homeostasis > protein quality control > ER Quality Control (ERQC) machinery > BiP chaperone system > ERdj3B-BiP-SDF2 chaperone complex (4); Protein homeostasis > protein quality control > ER Quality Control (ERQC) machinery > BiP chaperone system > co-chaperone (ERdj3a) (1); Protein homeostasis > protein quality control > ER Quality Control (ERQC) machinery > BiP chaperone system > co-chaperone (P58/ERdj6) (2); Protein homeostasis > protein quality control > ER Quality Control (ERQC) machinery > BiP chaperone system > co-chaperone (ERdj7) (1); Protein homeostasis > protein quality control > ER Quality Control (ERQC) machinery > BiP chaperone system > nucleotide exchange factor (Grp170) (1); Protein homeostasis > protein quality control > ER Quality Control (ERQC) machinery > BiP chaperone system > nucleotide exchange factor (Sil1) (1)

Protein homeostasis > protein quality control > ER Quality Control (ERQC) machinery > BiP chaperone system > ERdj3B-BiP-SDF2 chaperone complex (4):
ATR0739G101, ATR0752G122, ATR0706G028, ATR1120G134

Protein homeostasis > protein quality control > ER Quality Control (ERQC) machinery > BiP chaperone system > co-chaperone (ERdj3a) (1):
ATR0681G078

Protein homeostasis > protein quality control > ER Quality Control (ERQC) machinery > BiP chaperone system > co-chaperone (P58/ERdj6) (2):
ATR0314G021, ATR0314G006

Protein homeostasis > protein quality control > ER Quality Control (ERQC) machinery > BiP chaperone system > co-chaperone (ERdj7) (1):
ATR0109G013

Protein homeostasis > protein quality control > ER Quality Control (ERQC) machinery > BiP chaperone system > nucleotide exchange factor (Grp170) (1):
ATR0165G012

Protein homeostasis > protein quality control > ER Quality Control (ERQC) machinery > BiP chaperone system > nucleotide exchange factor (Sil1) (1):
- ATR0582G035
